Organism: Prauserella muralis. Proteins placed by automatic annotation (unreviewed entries).

Other members. Genes: BAY60_05835 (A0A2V4BMH6)

Pathway: cell wall polysaccharide biosynthesis (cell wall biogenesis) in Prauserella muralis.
